Organism: Grimontia indica. Proteins placed by automatic annotation (unreviewed entries).

Sub-pathway: 1,4-dihydroxy-2-naphthoate from chorismate
Step 1 of 7: isochorismate synthase (EC 5.4.4.2). Genes: menF (D515_02537, R1GZN1)
  chorismate = isochorismate [RHEA:18985]
Step 2 of 7: 2-succinyl-5-enolpyruvyl-6-hydroxy-3-cyclohexene-1-carboxylic-acid synthase (EC 2.2.1.9). Genes: menD (D515_02536, R1GZE5)
  isochorismate + 2-oxoglutarate + H(+) = 5-enolpyruvoyl-6-hydroxy-2-succinyl-cyclohex-3-ene-1-carboxylate + CO2 [RHEA:25593]
Step 3 of 7: 2-succinyl-6-hydroxy-2,4-cyclohexadiene-1-carboxylate synthase (EC 4.2.99.20). Genes: menH (D515_02535, R1IVR1)
  5-enolpyruvoyl-6-hydroxy-2-succinyl-cyclohex-3-ene-1-carboxylate = (1R,6R)-6-hydroxy-2-succinyl-cyclohexa-2,4-diene-1-carboxylate + pyruvate [RHEA:25597]
Step 4 of 7: o-succinylbenzoate synthase (EC 4.2.1.113). Genes: menC (D515_02533, R1J1U8)
  (1R,6R)-6-hydroxy-2-succinyl-cyclohexa-2,4-diene-1-carboxylate = 2-succinylbenzoate + H2O [RHEA:10196]
Step 6 of 7: 1,4-dihydroxy-2-naphthoyl-CoA synthase (EC 4.1.3.36). Genes: menB (D515_02534, R1ILI8)
  2-succinylbenzoyl-CoA + H(+) = 1,4-dihydroxy-2-naphthoyl-CoA + H2O [RHEA:26562]

Pathway: 1,4-dihydroxy-2-naphthoate biosynthesis (quinol/quinone metabolism) in Grimontia indica.
